TCA cycle in Qiania dongpingensis NSJ-38

Genome GCF_014337195.1 (Clostridia); 10 of 16 orthologous groups present.

- GltA, Citrate synthase (COG0372; EC 2.3.3.16): H9Q78_RS13550 (WP_249302434.1, 459 aa)
  oxaloacetate + acetyl-CoA + H2O = citrate + CoA + H(+)
- AcnA, Aconitase A (COG1048; EC 4.2.1.3): H9Q78_RS07935 (WP_249300786.1, 763 aa)
  citrate = D-threo-isocitrate
- Icd, Isocitrate dehydrogenase (COG0538; EC 1.1.1.42): H9Q78_RS14200 (WP_249302650.1, 404 aa)
  D-threo-isocitrate + NADP(+) = 2-oxoglutarate + CO2 + NADPH
- LeuB, Isocitrate dehydrogenase (COG0473; EC 1.1.1.42): H9Q78_RS07325 (WP_249300574.1, 362 aa)
  D-threo-isocitrate + NADP(+) = 2-oxoglutarate + CO2 + NADPH
- SucD, Succinyl-CoA synthetase, alpha subunit (COG0074; EC 6.2.1.5): H9Q78_RS02285 (WP_147596565.1, 293 aa)
  succinate + ATP + CoA = succinyl-CoA + ADP + phosphate
- SucC, Succinyl-CoA synthetase, beta subunit (COG0045; EC 6.2.1.5): H9Q78_RS02290 (WP_249303385.1, 373 aa)
  succinate + ATP + CoA = succinyl-CoA + ADP + phosphate
- TtdA, Fumarate hydratase class I, N-terminal domain (COG1951; EC 4.2.1.2): H9Q78_RS08340 (WP_249300922.1, 281 aa)
  (S)-malate = fumarate + H2O
- FumA, Fumarate hydratase class I, C-terminal domain (COG1838; EC 4.2.1.2): H9Q78_RS08345 (WP_249300924.1, 182 aa)
  (S)-malate = fumarate + H2O
- Mdh, Malate dehydrogenase (COG0039; EC 1.1.1.37): H9Q78_RS11270 (WP_249301789.1, 315 aa)
  (S)-malate + NAD(+) = oxaloacetate + NADH + H(+)
- AllD, Malate dehydrogenase (COG2055; EC 1.1.1.37): H9Q78_RS05125 (WP_249304010.1, 358 aa), H9Q78_RS10435 (WP_249301595.1, 335 aa), H9Q78_RS10440 (WP_249301597.1, 366 aa), H9Q78_RS10445 (WP_249301600.1, 341 aa)
  (S)-malate + NAD(+) = oxaloacetate + NADH + H(+)
Not found in this genome: AcnB (COG1049), IcdM (COG2838), SucA (COG0567), SdhA (COG1053), SdhB/FrdB (COG0479), FumC (COG0114)
